gamma-linolenate biosynthesis II (animals) in Solanum lycopersicum
Subsystem of Solanum_lycopersicum_SEED_model (samseaver/Plant_Metabolomics_Chapter), a genome-scale metabolic model of Solanum lycopersicum. It holds 3 reactions and 11 genes.
The model file names no subsystems; reactions are grouped by the subsystem or pathway that their identifiers have in BiGG, VMH, KEGG or MetaCyc, so a group may be only a fragment of its pathway.

1. RXN-9673, EC 6.2.1.3
   ATP + CoA + Linoleate → PPi + AMP + Linoleoyl-CoA  (stroma_0)
   Genes: Solyc09g075770.1.1 or Solyc01g109180.2.1 or Solyc08g082280.2.1 or Solyc07g045290.2.1 or Solyc01g095750.2.1 or Solyc08g008310.2.1 or Solyc09g075790.2.1 or Solyc12g009040.1.1 or Solyc01g079240.2.1 or Solyc11g018580.1.1 or Solyc01g099100.2.1

2. RXN-9673, EC 6.2.1.3
   ATP + CoA + Linoleate → PPi + AMP + Linoleoyl-CoA  (endoplasmic_Reticulum_0)
   Genes: Solyc09g075770.1.1 or Solyc01g109180.2.1 or Solyc08g082280.2.1 or Solyc07g045290.2.1 or Solyc01g095750.2.1 or Solyc08g008310.2.1 or Solyc09g075790.2.1 or Solyc12g009040.1.1 or Solyc01g079240.2.1 or Solyc11g018580.1.1 or Solyc01g099100.2.1

3. RXN-9673, EC 6.2.1.3
   ATP + CoA + Linoleate → PPi + AMP + Linoleoyl-CoA  (peroxisome_0)
   Genes: Solyc09g075770.1.1 or Solyc01g109180.2.1 or Solyc08g082280.2.1 or Solyc07g045290.2.1 or Solyc01g095750.2.1 or Solyc08g008310.2.1 or Solyc09g075790.2.1 or Solyc12g009040.1.1 or Solyc01g079240.2.1 or Solyc11g018580.1.1 or Solyc01g099100.2.1